# Base excision repair - Candidatus Malacoplasma girerdii
KEGG pathway mgj03410
Organism: Candidatus Malacoplasma girerdii (Prokaryotes > Bacteria > Mycoplasmatota > Malacoplasma)
Projected from a reference pathway through KEGG orthologs, so not all of it need apply to this organism.
Only part of this genome's gene assignments is listed here.
Class: Genetic Information Processing > Replication and repair

[Genes]
  MGM1_2590: deoxyribonuclease IV [K01151; EC 3.1.21.2]
  lig (MGM1_1360): DNA ligase (NAD+) [K01972; EC 6.5.1.2]
  ung (MGM1_2970): uracil-DNA glycosylase [K03648; EC 3.2.2.27]
  fpg (MGM1_5080): formamidopyrimidine-DNA glycosylase [K10563; EC 3.2.2.23, 4.2.99.18]
